Gut microbiome atlas model msp_1948: Valine, leucine and isoleucine degradation
Organism: Faecalicatena orotica (metagenomic species pangenome msp_1948)
3 reactions.
The model file names no subsystems; reactions are grouped by the subsystem or pathway that their identifiers have in BiGG, VMH, KEGG or MetaCyc, so a group may be only a fragment of its pathway.

reaction | equation | compartment | EC | gene rule | PMID
L-Leucine:2-oxoglutarate aminotransferase | 2-Oxoglutarate + L-Leucine <=> L-Glutamate + 4MOP | cytosol | 2.6.1.42, 2.6.1.6, 2.6.1.67 | - | -
L-Valine:2-oxoglutarate aminotransferase | 2-Oxoglutarate + L-Valine <=> L-Glutamate + 3-Methyl-2-oxobutanoate | cytosol | 2.6.1.42, 2.6.1.6 | - | -
L-Isoleucine:2-oxoglutarate aminotransferase | 2-Oxoglutarate + L-Isoleucine <=> L-Glutamate + 3MOP | cytosol | 2.6.1.42 | - | -